One subsystem of EMBL GEMs Sphingomonas sanxanigenens DSM 19645 NX02, a genome-scale metabolic model of Sphingomonas sanxanigenens DSM 19645 NX02: 121 reactions and 107 genes.
The model file names no subsystems; reactions are grouped by the subsystem or pathway that their identifiers have in BiGG, VMH, KEGG or MetaCyc, so a group may be only a fragment of its pathway.

1. S-Propane-1,2-diol facilitated transport
   (S)-Propane-1,2-diol [extracellular space] <-> (S)-Propane-1,2-diol [cytosol]
   Genes: WP_047099721.1

2. Lacaldehyde reductase (S-propane-1,2-diol forming), EC 1.1.1.77
   H+ + L-Lactaldehyde + Nicotinamide adenine dinucleotide - reduced <-> (S)-Propane-1,2-diol + Nicotinamide adenine dinucleotide  (cytosol)
   Genes: WP_004206993.1

3. 2-dehydro-D-gluconate reductase (NADH)
   H+ + Nicotinamide adenine dinucleotide - reduced + 2-Dehydro-D-gluconate -> D-Gluconate + Nicotinamide adenine dinucleotide  (cytosol)
   Genes: WP_025291730.1

4. 5-dehydro-D-gluconate reductase, EC 1.1.1.69
   5-Dehydro-D-gluconate + H+ + Nicotinamide adenine dinucleotide phosphate - reduced <-> D-Gluconate + Nicotinamide adenine dinucleotide phosphate  (cytosol)
   Genes: WP_025293667.1 or WP_025294434.1

5. Gluconokinase, EC 2.7.1.12
   ATP + D-Gluconate -> 6-Phospho-D-gluconate + ADP + H+  (cytosol)
   Genes: WP_025294507.1

6. 2-dehydro-D-gluconate reductase (NADPH), EC 1.1.1.215
   H+ + Nicotinamide adenine dinucleotide phosphate - reduced + 2-Dehydro-D-gluconate -> D-Gluconate + Nicotinamide adenine dinucleotide phosphate  (cytosol)
   Genes: WP_025291730.1

7. 2hh24dd hydratase
   H2O + 2-Hydroxyhepta-2-4-dienedioate -> 2,4-Dihydroxyhept-2-enedioate  (cytosol)
   Genes: WP_025295347.1

8. 2,4-dihydroxyhept-2-ene-1,7-dioic acid aldolase, EC 4.1.2.52
   2,4-Dihydroxyhept-2-enedioate -> Pyruvate + Succinic semialdehyde  (cytosol)

9. 2-dehydro-3-deoxy-6-phosphogalactonate aldolase, EC 4.1.2.55
   2-Dehydro-3-deoxy-D-galactonate 6-phosphate <-> Glyceraldehyde 3-phosphate + Pyruvate  (cytosol)
   Genes: WP_025294307.1

10. Methylisocitrate lyase, EC 4.1.3.30
   Methylisocitrate <-> Pyruvate + Succinate  (cytosol)
   Genes: WP_025295006.1

11. Propanoyl-CoA: succinate CoA-transferase, EC 2.8.3.1
   Propanoyl-CoA + Succinate -> Propionate (n-C3:0) + Succinyl-CoA  (cytosol)
   Genes: WP_025290497.1 or WP_025292246.1 or WP_047099758.1

12. Acetate-CoA ligase (ADP-forming), EC 6.2.1.13
   ATP + Coenzyme A + Propionate (n-C3:0) -> ADP + Phosphate + Propanoyl-CoA  (cytosol)
   Genes: WP_025292080.1

13. 2-methylcitrate synthase, EC 2.3.3.5
   H2O + Oxaloacetate + Propanoyl-CoA -> 2-Methylcitrate + Coenzyme A + H+  (cytosol)

14. 2-methylcitrate dehydratase, EC 4.2.1.79
   2-Methylcitrate -> Cis-2-Methylaconitate + H2O  (cytosol)

15. 2-methylisocitrate dehydratase, EC 4.2.1.99
   Cis-2-Methylaconitate + H2O <-> Methylisocitrate  (cytosol)
   Genes: WP_025290757.1 or WP_025293845.1

16. Phosphate acetyltransferase, EC 2.3.1.8
   Phosphate + Propanoyl-CoA -> Coenzyme A + Propanoyl phosphate  (cytosol)

17. Propionate kinase, EC 2.7.2.15
   ADP + Propanoyl phosphate <-> ATP + Propionate (n-C3:0)  (cytosol)
   Genes: WP_025290577.1 or WP_025291824.1 or WP_025294350.1 or WP_047100350.1

18. Methylmalonyl-CoA mutase
   Succinyl-CoA -> (S)-Methylmalonyl-CoA  (cytosol)
   Genes: WP_025292086.1

19. Methylmalonyl-CoA decarboxylase, EC 4.1.1.9
   H+ + (S)-Methylmalonyl-CoA -> CO2 + Propanoyl-CoA  (cytosol)

20. Methylmalonyl-CoA epimerase, EC 5.1.99.1
   (R)-Methylmalonyl-CoA <-> (S)-Methylmalonyl-CoA  (cytosol)
   Genes: WP_025292083.1 or WP_025292615.1

21. Methylmalonyl-CoA mutase, EC 5.4.99.2
   Succinyl-CoA -> (R)-Methylmalonyl-CoA  (cytosol)
   Genes: WP_025292086.1

22. 3-hydroxycinnamate hydroxylase, EC 1.14.13.127
   3-hydroxycinnamic acid + H+ + Nicotinamide adenine dinucleotide - reduced + O2 -> 2,3-dihydroxicinnamic acid + H2O + Nicotinamide adenine dinucleotide  (cytosol)
   Genes: WP_025293632.1 or WP_039996571.1

23. 2,3-dihydroxycinnamate 1,2-dioxygenase, EC 1.13.11.16
   2,3-dihydroxicinnamic acid + O2 -> H+ + 2-hydroxy-6-ketononatrienedioate  (cytosol)
   Genes: WP_025293629.1

24. 2-hydroxy-6-ketononotrienedioate hydrolase, EC 3.7.1.14
   H2O + 2-hydroxy-6-ketononatrienedioate -> Fumarate + H+ + 2-Oxopent-4-enoate  (cytosol)
   Genes: WP_025292450.1

25. 2-oxopent-4-enoate hydratase, EC 4.2.1.80
   H2O + 2-Oxopent-4-enoate -> 4-Hydroxy-2-oxopentanoate  (cytosol)
   Genes: WP_025292449.1 or WP_025293625.1

26. 4-hydroxy-2-oxopentanoate aldolase, EC 4.1.3.39
   4-Hydroxy-2-oxopentanoate -> Acetaldehyde + Pyruvate  (cytosol)
   Genes: WP_025292447.1

27. Aldehyde dehydrogenase (acetaldehyde, NAD), EC 1.2.1.5
   Acetaldehyde + H2O + Nicotinamide adenine dinucleotide -> Acetate + 2 H+ + Nicotinamide adenine dinucleotide - reduced  (cytosol)
   Genes: WP_004206993.1 or WP_025292197.1 or WP_025293431.1 or WP_039997944.1

28. Aldehyde dehydrogenase (acetaldehyde, NADP), EC 1.2.1.5
   Acetaldehyde + H2O + Nicotinamide adenine dinucleotide phosphate -> Acetate + 2 H+ + Nicotinamide adenine dinucleotide phosphate - reduced  (cytosol)
   Genes: WP_025292197.1

29. 3-(3-hydroxy-phenyl)propionate hydroxylase, EC 1.14.13.127
   3-(3-hydroxy-phenyl)propionate + H+ + Nicotinamide adenine dinucleotide - reduced + O2 -> 3-(2,3-Dihydroxyphenyl)propanoate + H2O + Nicotinamide adenine dinucleotide  (cytosol)
   Genes: WP_025293632.1 or WP_039996571.1

30. 2,3-dihydroxypheylpropionate 1,2-dioxygenase, EC 1.13.11.16
   3-(2,3-Dihydroxyphenyl)propanoate + O2 -> H+ + 2-Hydroxy-6-oxonona-2,4-diene-1,9-dioate  (cytosol)
   Genes: WP_025293629.1

31. 2-hydroxy-6-ketonona-2,4-dienedioic acid hydrolase, EC 3.7.1.14
   H2O + 2-Hydroxy-6-oxonona-2,4-diene-1,9-dioate -> H+ + 2-Oxopent-4-enoate + Succinate  (cytosol)
   Genes: WP_025292450.1

32. N-acetylmuramate 6-phosphate hydrolase, EC 4.2.1.126
   N-acetylmuramate 6-phosphate + H2O -> N-Acetyl-D-glucosamine 6-phosphate + D-Lactate  (cytosol)

33. N-acetylglucosamine-6-phosphate deacetylase, EC 3.5.1.25
   N-Acetyl-D-glucosamine 6-phosphate + H2O -> Acetate + D-Glucosamine 6-phosphate  (cytosol)
   Genes: WP_025293901.1

34. N-acetylmannosamine 6-phosphate epimerase, EC 5.1.3.9
   N-Acetyl-D-mannosamine 6-phosphate <-> N-Acetyl-D-glucosamine 6-phosphate  (cytosol)

35. Adenosine hydrolase, EC 3.2.2.8
   Adenosine + H2O -> Adenine + D-Ribose  (cytosol)
   Genes: WP_025293964.1

36. Ribokinase, EC 2.7.1.15
   ATP + D-Ribose -> ADP + H+ + Alpha-D-Ribose 5-phosphate  (cytosol)
   Genes: WP_025293074.1

37. Phosphopentomutase, EC 5.4.2, 5.4.2.2, 5.4.2.7
   Alpha-D-Ribose 1-phosphate <-> Alpha-D-Ribose 5-phosphate  (cytosol)
   Genes: WP_025292695.1

38. Alcohol dehydrogenase (methanol), EC 1.1.1.244
   Methanol + Nicotinamide adenine dinucleotide <-> Formaldehyde + H+ + Nicotinamide adenine dinucleotide - reduced  (cytosol)
   Genes: WP_025292132.1

39. Alcohol dehydrogenase (glycerol), EC 1.1.1.72
   D-Glyceraldehyde + H+ + Nicotinamide adenine dinucleotide - reduced <-> Glycerol + Nicotinamide adenine dinucleotide  (cytosol)
   Genes: WP_025290466.1

40. Glycerol kinase, EC 2.7.1.30
   ATP + Glycerol -> ADP + Glycerol 3-phosphate + H+  (cytosol)
   Genes: WP_004207049.1 or WP_025293857.1

41. Glycerol-3-phosphate dehydrogenase (NADP), EC 1.1.1.94
   Glycerol 3-phosphate + Nicotinamide adenine dinucleotide phosphate <-> Dihydroxyacetone phosphate + H+ + Nicotinamide adenine dinucleotide phosphate - reduced  (cytosol)
   Genes: WP_025294885.1

42. Alkaline phosphatase, EC 3.1.3.2
   Dihydroxyacetone phosphate + H2O -> Dihydroxyacetone + Phosphate  (cytosol)
   Genes: WP_047100210.1

43. Glycerol-3-phosphatase, EC 3.1.3.21
   Glycerol 3-phosphate + H2O -> Glycerol + Phosphate  (cytosol)
   Genes: WP_039997062.1

44. Aldehyde dehydrogenase (propanal, NADP)
   H2O + Nicotinamide adenine dinucleotide phosphate + Propanal -> 2 H+ + Nicotinamide adenine dinucleotide phosphate - reduced + Propionate (n-C3:0)  (cytosol)
   Genes: WP_025292197.1

45. Aldehyde dehydrogenase (butanal, NAD)
   Butanal + H2O + Nicotinamide adenine dinucleotide -> Butyrate (n-C4:0) + 2 H+ + Nicotinamide adenine dinucleotide - reduced  (cytosol)
   Genes: WP_004206993.1 or WP_039997944.1

46. Acetyl-CoA:butyrate-CoA transferase, EC 2.8.3.8
   Acetyl-CoA + Butyrate (n-C4:0) -> Acetate + Butanoyl-CoA  (cytosol)
   Genes: WP_039996591.1 and WP_047099943.1

47. Allantoate amidohydrolase, EC 3.5.3.9
   Allantoate + 2 H+ + 2 H2O -> CO2 + 2 Ammonium + (-)-Ureidoglycolate  (cytosol)
   Genes: WP_025290434.1

48. N-acetyl-D-mannosamine kinase, EC 2.7.1.60
   N-Acetyl-D-mannosamine + ATP -> N-Acetyl-D-mannosamine 6-phosphate + ADP + H+  (cytosol)
   Genes: WP_025292392.1

49. L-fucose isomerase, EC 5.3.1.3
   D Arabinose <-> D-Ribulose  (cytosol)
   Genes: WP_025294375.1

50. L-arabinose isomerase, EC 5.3.1.4
   L-Arabinose <-> L-Ribulose  (cytosol)

51. L-ribulokinase (L-ribulose), EC 2.7.1.16
   ATP + L-Ribulose -> ADP + H+ + L-Ribulose 5-phosphate  (cytosol)

52. L-ribulose-phosphate 4-epimerase, EC 5.1.3.4
   L-Ribulose 5-phosphate <-> D-Xylulose 5-phosphate  (cytosol)
   Genes: WP_025293968.1

53. 3,5-cyclic-nucleotide phosphodiesterase
   H2O + Cyclic diguanosine monophosphate -> H+ + 5-Phosphoguanylyl(3->5)guanosine  (cytosol)
   Genes: WP_015449255.1 or WP_025291218.1 or WP_025291387.1 or WP_025294458.1 or WP_053000783.1

54. Cytidine hydrolase, EC 3.2.2.8
   Cytidine + H2O -> Cytosine + D-Ribose  (cytosol)
   Genes: WP_025293964.1 or WP_039997045.1

55. D(-)-tartrate dehydratase, EC 4.2.1.81
   D-tartrate -> H2O + Oxaloacetate  (cytosol)
   Genes: WP_025294354.1

56. Formyl-CoA Transferase, EC 2.8.3.16
   Formyl-CoA + Oxalate <-> Formate + Oxalyl-CoA  (cytosol)
   Genes: WP_025292616.1

57. Fructose-1-phosphate kinase, EC 2.7.1.56
   ATP + D-Fructose 1-phosphate -> ADP + D-Fructose 1,6-bisphosphate + H+  (cytosol)

58. L-galactonate oxidoreductase, EC 1.1.1.
   L-Galactonate + Nicotinamide adenine dinucleotide -> H+ + Nicotinamide adenine dinucleotide - reduced + D-Tagaturonate  (cytosol)
   Genes: WP_025291978.1

59. Glucuronate isomerase (D-galacturonate), EC 5.3.1.12
   D-Galacturonate <-> D-Tagaturonate  (cytosol)
   Genes: WP_025293323.1

60. Galactonate dehydratase, EC 4.2.1.6
   D-Galactonate -> 2-Dehydro-3-deoxy-D-galactonate + H2O  (cytosol)
   Genes: WP_025290970.1 or WP_025294307.1

61. 2-dehydro-3-deoxygalactonokinase, EC 2.7.1.58
   2-Dehydro-3-deoxy-D-galactonate + ATP -> 2-Dehydro-3-deoxy-D-galactonate 6-phosphate + ADP + H+  (cytosol)
   Genes: WP_025294306.1 or WP_053000650.1

62. A-galactosidase (melibiose), EC 3.2.1.22
   H2O + Melibiose -> D-Galactose + D-Glucose  (cytosol)
   Genes: WP_025292931.1

63. Galactokinase, EC 2.7.1.6
   ATP + D-Galactose <-> ADP + Alpha-D-Galactose 1-phosphate + H+  (cytosol)
   Genes: WP_025294676.1

64. Xylose isomerase, EC 5.3.1.5
   D-Glucose <-> D-Fructose  (cytosol)
   Genes: WP_084718210.1

65. Hexokinase (D-fructose:ATP), EC 2.7.1.4
   ATP + D-Fructose -> ADP + D-Fructose 6-phosphate + H+  (cytosol)
   Genes: WP_025291481.1 or WP_025295466.1

66. Mannose-6-phosphate isomerase, EC 5.3.1.8
   D-Mannose 6-phosphate <-> D-Fructose 6-phosphate  (cytosol)
   Genes: WP_025290481.1 or WP_025295188.1 or WP_047100362.1 or WP_084718450.1

67. Glucuronate isomerase (D-glucuronate), EC 5.3.1.12
   D-Glucuronate <-> D-Fructuronate  (cytosol)
   Genes: WP_025293323.1

68. Mannonate oxidoreductase, EC 1.1.1.57
   D-Mannonate + Nicotinamide adenine dinucleotide <-> D-Fructuronate + H+ + Nicotinamide adenine dinucleotide - reduced  (cytosol)
   Genes: WP_025290393.1

69. Hydroxypyruvate isomerase, EC 5.3.1.22
   Hydroxypyruvate <-> 2-Hydroxy-3-oxopropanoate  (cytosol)
   Genes: WP_025293285.1 or WP_025293318.1

70. Tartronate semialdehyde reductase, EC 1.1.1.60
   2-Hydroxy-3-oxopropanoate + H+ + Nicotinamide adenine dinucleotide - reduced <-> (R)-Glycerate + Nicotinamide adenine dinucleotide  (cytosol)
   Genes: WP_084717569.1

71. Hydroxypyruvate reductase (NADH), EC 1.1.1.81
   H+ + Hydroxypyruvate + Nicotinamide adenine dinucleotide - reduced -> (R)-Glycerate + Nicotinamide adenine dinucleotide  (cytosol)
   Genes: WP_025291730.1 or WP_025291779.1 or WP_025292574.1 or WP_025295186.1

72. Hydroxypyruvate reductase (NADPH), EC 1.1.1.81
   H+ + Hydroxypyruvate + Nicotinamide adenine dinucleotide phosphate - reduced -> (R)-Glycerate + Nicotinamide adenine dinucleotide phosphate  (cytosol)
   Genes: WP_025291730.1

73. Ketoinositol reductase
   Myo-Inositol + Nicotinamide adenine dinucleotide phosphate <-> H+ + Nicotinamide adenine dinucleotide phosphate - reduced + 2-Inosose  (cytosol)
   Genes: WP_025294502.1 or WP_084717628.1

74. B-galactosidase, EC 3.2.1.23
   H2O + Lactose -> D-Galactose + D-Glucose  (cytosol)
   Genes: WP_025292693.1 or WP_025292938.1 or WP_025295000.1 or WP_084718299.1

75. B-galactosidase, EC 3.2.1.23
   H2O + Lactose -> D-Galactose + D-Glucose  (periplasm)
   Genes: WP_025295000.1 or WP_025295409.1

76. Lactaldehyde dehydrogenase, EC 1.2.1.22
   H2O + L-Lactaldehyde + Nicotinamide adenine dinucleotide -> 2 H+ + L-Lactate + Nicotinamide adenine dinucleotide - reduced  (cytosol)
   Genes: WP_004206993.1 or WP_025290466.1 or WP_025292197.1 or WP_039997944.1

77. Malate decarboxylating oxidoreductase (decarboxylating), EC 1.1.1.83
   D-Malate + Nicotinamide adenine dinucleotide -> CO2 + Nicotinamide adenine dinucleotide - reduced + Pyruvate  (cytosol)
   Genes: WP_039997757.1

78. D-mannonate hydrolyase, EC 4.2.1.8
   D-Mannonate -> 2-Dehydro-3-deoxy-D-gluconate + H2O  (cytosol)

79. 2-dehydro-3-deoxygluconokinase, EC 2.7.1.45
   2-Dehydro-3-deoxy-D-gluconate + ATP -> 2-Dehydro-3-deoxy-D-gluconate 6-phosphate + ADP + H+  (cytosol)
   Genes: WP_025291998.1

80. Phenylacetate-CoA ligase, EC 6.2.1.30
   ATP + Coenzyme A + Phenylacetic acid -> AMP + Phenylacetyl-CoA + Diphosphate  (cytosol)
   Genes: WP_025295375.1

81. Ring 1,2-phenylacetyl-CoA epoxidase (NADPH)
   H+ + Nicotinamide adenine dinucleotide phosphate - reduced + O2 + Phenylacetyl-CoA -> H2O + Nicotinamide adenine dinucleotide phosphate + Ring 1,2-epoxyphenylacetyl-CoA  (cytosol)

82. Ring 1,2-epoxyphenylacetyl-CoA isomerase (oxepin-CoA forming)
   Ring 1,2-epoxyphenylacetyl-CoA <-> 2-oxepin-2(3H)-ylideneacetyl-CoA  (cytosol)
   Genes: WP_025292084.1

83. Oxepin-CoA hydrolase/ 3-oxo-5,6-dehydrosuberyl-CoA semialdehyde dehydrogenase (NADP+)
   2-oxepin-2(3H)-ylideneacetyl-CoA + 2 H2O + Nicotinamide adenine dinucleotide phosphate -> 3-oxo-5,6-dehydrosuberyl-CoA + 2 H+ + Nicotinamide adenine dinucleotide phosphate - reduced  (cytosol)
   Genes: WP_025293664.1

84. 3-oxo-5,6-dehydrosuberyl-CoA thiolase, EC 2.3.1.223
   3-oxo-5,6-dehydrosuberyl-CoA + Coenzyme A -> 2,3-dehydroadipyl-CoA + Acetyl-CoA  (cytosol)
   Genes: WP_025292084.1 and WP_025292310.1

85. 2,3-dehydroadipyl-CoA hydratase, EC 4.2.1.17
   2,3-dehydroadipyl-CoA + H2O <-> (3S)-3-Hydroxyadipyl-CoA  (cytosol)
   Genes: WP_025291291.1

86. 3-hydroxyadipyl-CoA dehydrogenase (NAD+), EC 1.1.1.35
   (3S)-3-Hydroxyadipyl-CoA + Nicotinamide adenine dinucleotide <-> H+ + Nicotinamide adenine dinucleotide - reduced + 3-Oxoadipyl-CoA  (cytosol)

87. Acetyl-CoA:hexanoate-CoA transferase, EC 2.8.3.8
   Acetyl-CoA + Hexanoate (n-C6:0) -> Acetate + Hexanoyl-CoA (n-C6:0CoA)  (cytosol)
   Genes: WP_039996591.1 and WP_047099943.1

88. Phosphoglycolate phosphatase, EC 3.1.3.18
   2-Phosphoglycolate + H2O -> Glycolate + Phosphate  (cytosol)
   Genes: WP_025292054.1 or WP_025294245.1 or WP_025294983.1

89. Phosphomannomutase, EC 5.4.2.8
   D-Mannose 1-phosphate <-> D-Mannose 6-phosphate  (cytosol)
   Genes: WP_004212890.1 or WP_025294371.1

90. Phosphopentomutase 2 (deoxyribose), EC 5.4.2.7
   2-Deoxy-D-ribose 1-phosphate <-> 2-Deoxy-D-ribose 5-phosphate  (cytosol)

91. Deoxyribose-phosphate aldolase, EC 4.1.2.4
   2-Deoxy-D-ribose 5-phosphate -> Acetaldehyde + Glyceraldehyde 3-phosphate  (cytosol)
   Genes: WP_047099770.1

92. Sucrose hydrolyzing enzyme, EC 3.2.1.48
   H2O + Sucrose -> D-Fructose + D-Glucose  (cytosol)
   Genes: WP_025290482.1

93. Taurine dioxygenase, EC 1.14.11.17
   2-Oxoglutarate + O2 + Taurine -> Aminoacetaldehyde + CO2 + H+ + Sulfite + Succinate  (cytosol)
   Genes: WP_025291665.1

94. Alpha,alpha-trehalase (periplasm), EC 3.2.1.28
   H2O + Trehalose -> 2 D-Glucose  (periplasm)
   Genes: WP_025291386.1

95. UDPglucose 4-epimerase, EC 5.1.3.2
   UDPglucose <-> UDPgalactose  (cytosol)
   Genes: WP_025291021.1 or WP_025293232.1

96. Uridine hydrolase, EC 3.2.2.3
   H2O + Uridine -> D-Ribose + Uracil  (cytosol)
   Genes: WP_025293964.1 or WP_039997045.1

97. 4-methyl-2-oxopentaoate dehydrogenase (ferredoxin)
   4-Methyl-2-oxopentanoate + Coenzyme A + Ferredoxin (oxidized form 4:2) <-> CO2 + H+ + Isovaleryl-CoA + Ferredoxin (reduced form 4:2)  (cytosol)

98. 3-methyl-2-oxopentanoate dehydrogenase (ferredoxin)
   (S)-3-Methyl-2-oxopentanoate + Coenzyme A + Ferredoxin (oxidized form 4:2) <-> CO2 + H+ + 2-Methylbutanoyl-CoA + Ferredoxin (reduced form 4:2)  (cytosol)

99. Xylose isomerase, EC 5.3.1.5
   D-Xylose <-> D-Xylulose  (cytosol)
   Genes: WP_084718210.1

100. Xylulokinase, EC 2.7.1.17
   ATP + D-Xylulose -> ADP + H+ + D-Xylulose 5-phosphate  (cytosol)
   Genes: WP_025291425.1

101. Amylomaltase (maltotriose), EC 2.4.1.25
   Maltose + Maltotriose -> D-Glucose + Maltotetraose  (cytosol)
   Genes: WP_025291655.1

102. Amylomaltase (maltotetraose), EC 2.4.1.25
   Maltose + Maltotetraose -> D-Glucose + Maltopentaose  (cytosol)
   Genes: WP_025291655.1

103. Amylomaltase (maltopentaose), EC 2.4.1.25
   Maltose + Maltopentaose -> D-Glucose + Maltohexaose  (cytosol)
   Genes: WP_025291655.1

104. Amylomaltase (maltohexaose), EC 2.4.1.25
   Maltose + Maltohexaose -> D-Glucose + Maltoheptaose  (cytosol)
   Genes: WP_025291655.1

105. Maltodextrin glucosidase (maltoheptaose), EC 3.2.1.20
   H2O + Maltoheptaose -> D-Glucose + Maltohexaose  (cytosol)
   Genes: WP_025290482.1 or WP_025292931.1

106. Maltodextrin glucosidase (maltohexaose), EC 3.2.1.20
   H2O + Maltohexaose -> D-Glucose + Maltopentaose  (cytosol)
   Genes: WP_025290482.1 or WP_025292931.1

107. Maltodextrin glucosidase (maltopentaose), EC 3.2.1.74
   H2O + Maltopentaose -> D-Glucose + Maltotetraose  (cytosol)
   Genes: WP_025290482.1 or WP_025292931.1

108. Maltodextrin glucosidase (maltotetraose)
   H2O + Maltotetraose -> D-Glucose + Maltotriose  (cytosol)
   Genes: WP_025290482.1 or WP_025292931.1

109. Maltodextrin glucosidase (maltotriose), EC 3.2.1.20
   H2O + Maltotriose -> D-Glucose + Maltose  (cytosol)
   Genes: WP_025290482.1 or WP_025292931.1

110. Maltooligosyltrehalose synthase (maltotetraose)
   Maltotetraose -> Maltosyltrehalose  (cytosol)

111. Maltooligosyltrehalose trehalohydrolase (maltosyltrehalose)
   H2O + Maltosyltrehalose -> Maltose + Trehalose  (cytosol)
   Genes: WP_025291654.1

112. Alpha,alpha-trehalase, EC 3.2.1.28
   H2O + Trehalose -> 2 D-Glucose  (cytosol)
   Genes: WP_025291386.1

113. Maltooligosyltrehalose synthase (maltopentaose)
   Maltopentaose -> Maltotriosyltrehalose  (cytosol)

114. Maltooligosyltrehalose trehalohydrolase (maltotriosyltrehalose)
   H2O + Maltotriosyltrehalose -> Maltotriose + Trehalose  (cytosol)
   Genes: WP_025291654.1

115. Maltooligosyltrehalose synthase (maltohexaose)
   Maltohexaose -> Maltotetraosyltrehalose  (cytosol)

116. Maltooligosyltrehalose trehalohydrolase (maltotetraosyltrehalose)
   H2O + Maltotetraosyltrehalose -> Maltotetraose + Trehalose  (cytosol)
   Genes: WP_025291654.1

117. Maltooligosyltrehalose synthase (maltoheptaose)
   Maltoheptaose -> Maltopentaosyltrehalose  (cytosol)

118. Maltooligosyltrehalose trehalohydrolase (maltopentaosyltrehalose)
   H2O + Maltopentaosyltrehalose -> Maltopentaose + Trehalose  (cytosol)
   Genes: WP_025291654.1

119. Trehalose-6-phosphate hydrolase, EC 3.2.1.93
   H2O + Alpha,alpha'-Trehalose 6-phosphate -> D-Glucose 6-phosphate + D-Glucose  (cytosol)
   Genes: WP_025290482.1

120. Alpha,alpha-trehalose-phosphate synthase (UDP-forming), EC 2.4.1.15
   D-Glucose 6-phosphate + UDPglucose -> H+ + Alpha,alpha'-Trehalose 6-phosphate + UDP  (cytosol)
   Genes: WP_025294352.1

121. Trehalose-phosphatase, EC 3.1.3.12
   H2O + Alpha,alpha'-Trehalose 6-phosphate -> Phosphate + Trehalose  (cytosol)
   Genes: WP_025294350.1 or WP_025294352.1 or WP_047100350.1

Subsystem: Alternate Carbon Metabolism